NAD(+) biosynthesis in Bifidobacterium anseris

Class: Cofactor biosynthesis. Proteins placed by automatic annotation (unreviewed entries).

Sub-pathway: nicotinate D-ribonucleotide from nicotinate
Step 1 of 1: nicotinate phosphoribosyltransferase (EC 6.3.4.21). Genes: CGZ88_1330 (A0A2N5IY12)
  5-phospho-alpha-D-ribose 1-diphosphate + nicotinate + ATP + H2O = nicotinate beta-D-ribonucleotide + ADP + phosphate + diphosphate [RHEA:36163]

Sub-pathway: deamido-NAD(+) from nicotinate D-ribonucleotide
Step 1 of 1: nicotinate-nucleotide adenylyltransferase (EC 2.7.7.18). Genes: nadD (CGZ88_0535, A0A2N5J2G1)
  nicotinate beta-D-ribonucleotide + ATP + H(+) = deamido-NAD(+) + diphosphate [RHEA:22860]

Sub-pathway: NAD(+) from deamido-NAD(+) (L-Gln route)
Step 1 of 1: NAD(+) synthase (glutamine-hydrolyzing) (EC 6.3.5.1). Genes: CGZ88_0990 (A0A2N5IYZ5), nadE (CGZ88_0204, A0A2N5J1E9)
  deamido-NAD(+) + L-glutamine + ATP + H2O = L-glutamate + AMP + diphosphate + NAD(+) + H(+) [RHEA:24384]
